# mRNA surveillance pathway - Culex quinquefasciatus (southern house mosquito)
KEGG pathway cqu03015
Organism: Culex quinquefasciatus (southern house mosquito) (Eukaryotes > Animals > Insects > Diptera)
The steps and any description are KEGG's general ones. This genome's genes are matched to them by orthology.
Class: Genetic Information Processing > Translation

The mRNA surveillance pathway is a quality control mechanism that detects and degrades abnormal mRNAs. These pathways include nonsense-mediated mRNA decay (NMD), nonstop mRNA decay (NSD), and no-go decay (NGD). NMD is a mechanism that eliminates mRNAs containing premature translation-termination codons (PTCs). In vertebrates, PTCs trigger efficient NMD when located upstream of an exon junction complex (EJC). Upf3, together with Upf1 and Upf2, may signal the presence of the PTC to the 5'end of the transcript, resulting in decapping and rapid exonucleolytic digestion of the mRNA. In the NSD pathway, which targets mRNAs lacking termination codons, the ribosome is believed to translate through the 3' untranslated region and stall at the end of the poly(A) tail. NSD involves an eRF3-like protein, Ski7p, which is hypothesized to bind the empty A site of the ribosome and recruit the exosome to degrade the mRNA from the 3' end. NGD targets mRNAs with stalls in translation elongation for endonucleolytic cleavage in a process involving the Dom34 and Hbs1 proteins.

[Interactions and regulation (reference wiring, genes placed by orthology)]
* CpipJ_CPIJ013054 [NCBP1]/CpipJ_CPIJ013057 [NCBP1] binds CpipJ_CPIJ003555 [NCBP2] and CpipJ_CPIJ012300 [UPF1].
* CpipJ_CPIJ014870 [NUDT21] binds CpipJ_CPIJ004892 [CPSF6_7].
* CpipJ_CPIJ000183 [CLP1] binds CpipJ_CPIJ001186 [PCF11]/CpipJ_CPIJ001187 [PCF11].
* The complex of CpipJ_CPIJ011587 [FIP1L1] + CpipJ_CPIJ015409 [CPSF3] + CpipJ_CPIJ009643 [CPSF2] + CpipJ_CPIJ009192 [CPSF4] binds the complex of CpipJ_CPIJ007510 [PFS2] + CpipJ_CPIJ005918 [WDR82] + CpipJ_CPIJ001987 [PPP1C]/CpipJ_CPIJ008212 [PPP1C] + CpipJ_CPIJ007586 [SSU72]/CpipJ_CPIJ007587 [SSU72]/CpipJ_CPIJ019639 [SSU72].
* CpipJ_CPIJ001995 [NXF]/CpipJ_CPIJ012645 [NXF] binds CpipJ_CPIJ019405 [NXT1_2].
* CpipJ_CPIJ011126 [SYMPK] binds the complex of CpipJ_CPIJ018254 [CSTF1] + CpipJ_CPIJ012662 [CSTF2] + CpipJ_CPIJ003799 [CSTF3].
* CpipJ_CPIJ003052 [MSI] group (CpipJ_CPIJ003052 [MSI], CpipJ_CPIJ006948 [MSI], CpipJ_CPIJ008628 [MSI], CpipJ_CPIJ015262 [MSI]) binds CpipJ_CPIJ007218 [PABPC]/CpipJ_CPIJ007219 [PABPC]/CpipJ_CPIJ007980 [PABPC].
* CpipJ_CPIJ006149 [ETF1] binds the complex of CpipJ_CPIJ012300 [UPF1] + CpipJ_CPIJ009309 [UPF2] + CpipJ_CPIJ005437 [UPF3].
* The complex of CpipJ_CPIJ012300 [UPF1] + CpipJ_CPIJ009309 [UPF2] + CpipJ_CPIJ005437 [UPF3] binds CpipJ_CPIJ007053 [ERF3]/CpipJ_CPIJ020103 [ERF3].
* CpipJ_CPIJ007053 [ERF3]/CpipJ_CPIJ020103 [ERF3] binds CpipJ_CPIJ007218 [PABPC]/CpipJ_CPIJ007219 [PABPC]/CpipJ_CPIJ007980 [PABPC].
* CpipJ_CPIJ003187 [SMG1]/CpipJ_CPIJ003189 [SMG1] binds CpipJ_CPIJ013232 [PPP2C] group (CpipJ_CPIJ013232 [PPP2C], CpipJ_CPIJ003532 [PPP2R1], CpipJ_CPIJ012989 [PPP2R2], CpipJ_CPIJ002038 [PPP2R3], CpipJ_CPIJ003227 [PPP2R3], CpipJ_CPIJ001692 [PPP2R5], CpipJ_CPIJ014698 [PPP2R5], CpipJ_CPIJ014701 [PPP2R5], CpipJ_CPIJ019419 [PPP2R5]).
* CpipJ_CPIJ003187 [SMG1]/CpipJ_CPIJ003189 [SMG1] activates CpipJ_CPIJ012300 [UPF1] by phosphorylation and binding.
* CpipJ_CPIJ013232 [PPP2C] group binds CpipJ_CPIJ006427 [SMG5] and CpipJ_CPIJ018772 [SMG6].
* CpipJ_CPIJ006427 [SMG5] binds CpipJ_CPIJ012300 [UPF1].
* CpipJ_CPIJ018772 [SMG6] binds CpipJ_CPIJ012300 [UPF1].
* CpipJ_CPIJ013330 [HBS1] binds CpipJ_CPIJ005823 [PELO].

[Genes]
* CpipJ_CPIJ013054: nuclear cap-binding protein subunit 1 [K12882]
* CpipJ_CPIJ013057: conserved hypothetical protein [K12882]
* CpipJ_CPIJ003555: nuclear cap-binding protein subunit 2 [K12883]
* CpipJ_CPIJ005437: conserved hypothetical protein [K14328]
* CpipJ_CPIJ007339: RNA-binding protein 8A [K12876]
* CpipJ_CPIJ002949: mago nashi [K12877]
* CpipJ_CPIJ003232: conserved hypothetical protein [K14323]
* CpipJ_CPIJ019131: DEAD box ATP-dependent RNA helicase [K13025; EC 5.6.2.7]
* CpipJ_CPIJ016843: histone deacetylase complex subunit SAP18 [K14324]
* CpipJ_CPIJ019983: histone deacetylase complex subunit SAP18 [K14324]
* CpipJ_CPIJ003278: pinn [K13114]
* CpipJ_CPIJ001780: conserved hypothetical protein [K14325]
* CpipJ_CPIJ007834: RNA and export factor binding protein [K12881]
* CpipJ_CPIJ003743: DEAD-box helicase Dbp80 [K18655; EC 5.6.2.7]
* CpipJ_CPIJ014147: nucleoporin GLE1 [K18723]
* CpipJ_CPIJ014148: conserved hypothetical protein [K18723]
* CpipJ_CPIJ001995: conserved hypothetical protein [K14284]
* CpipJ_CPIJ012645: nuclear RNA export factor 2 [K14284]
* CpipJ_CPIJ019405: p15-2a protein [K14285]
* CpipJ_CPIJ014241: ATP-dependent RNA helicase WM6 [K12812; EC 5.6.2.7]
* CpipJ_CPIJ006916: conserved hypothetical protein [K14294]
* CpipJ_CPIJ003014: conserved hypothetical protein [K13171]
* CpipJ_CPIJ018510: mRNA capping enzyme [K13917; EC 2.7.7.50, 3.6.1.74]
* CpipJ_CPIJ004742: mRNA (guanine-7-)methyltransferase [K00565; EC 2.1.1.56]
* CpipJ_CPIJ005791: mRNA cap guanine-N7 methyltransferase [K00565; EC 2.1.1.56]
* CpipJ_CPIJ013420: mRNA cap guanine-N7 methyltransferase [K00565; EC 2.1.1.56]
* CpipJ_CPIJ019098: mRNA (guanine-7-)methyltransferase [K00565; EC 2.1.1.56]
* CpipJ_CPIJ006342: conserved hypothetical protein [K13098]
* CpipJ_CPIJ014288: TAR DNA-binding protein 43 [K23600]
* CpipJ_CPIJ004581: polyadenylate-binding protein 2 [K14396]
* CpipJ_CPIJ005795: hypothetical protein [K14396]
* CpipJ_CPIJ014870: pre-mRNA cleavage factor im, 25kD subunit [K14397]
* CpipJ_CPIJ004892: conserved hypothetical protein [K14398]
* CpipJ_CPIJ002045: Poly(A) polymerase alpha [K14376; EC 2.7.7.19]
* CpipJ_CPIJ004584: poly a polymerase [K14376; EC 2.7.7.19]
* CpipJ_CPIJ006529: Poly(A) polymerase gamma [K14376; EC 2.7.7.19]
* CpipJ_CPIJ011744: poly a polymerase [K14376; EC 2.7.7.19]
* CpipJ_CPIJ012940: Poly(A) polymerase beta [K14376; EC 2.7.7.19]
* CpipJ_CPIJ014836: Poly(A) polymerase gamma [K14376; EC 2.7.7.19]
* CpipJ_CPIJ016239: poly a polymerase [K14376; EC 2.7.7.19]
* CpipJ_CPIJ000183: pre-mRNA cleavage complex II protein Clp1 [K14399; EC 2.7.1.78]
* CpipJ_CPIJ001186: conserved hypothetical protein [K14400]
* CpipJ_CPIJ001187: conserved hypothetical protein [K14400]
* CpipJ_CPIJ009643: cleavage and polyadenylation specificity factor subunit 2 [K14402]
* CpipJ_CPIJ015409: cleavage and polyadenylation specificity factor [K14403; EC 3.1.27.-]
* CpipJ_CPIJ009192: cleavage and polyadenylation specificity factor subunit 4 [K14404]
* CpipJ_CPIJ011587: conserved hypothetical protein [K14405]
* CpipJ_CPIJ007510: wd-repeat protein [K15542]
* CpipJ_CPIJ005918: WD repeat protein 82 [K14962]
* CpipJ_CPIJ001987: phosphatase-1 [K06269; EC 3.1.3.16]
* CpipJ_CPIJ008212: phosphatase-1 [K06269; EC 3.1.3.16]
* CpipJ_CPIJ007586: RNA polymerase II subunit A C-terminal domain phosphatase SSU72 [K15544; EC 3.1.3.16]
* CpipJ_CPIJ007587: phosphatase SSU72 [K15544; EC 3.1.3.16]
* CpipJ_CPIJ019639: phosphatase SSU72 [K15544; EC 3.1.3.16]
* CpipJ_CPIJ018254: cleavage stimulation factor 50 kDa subunit [K14406]
* CpipJ_CPIJ012662: cleavage stimulation factor 64 kDa subunit [K14407]
* CpipJ_CPIJ003799: suppressor of forked [K14408]
* CpipJ_CPIJ011126: symplekin [K06100]
* CpipJ_CPIJ003052: conserved hypothetical protein [K14411]
* CpipJ_CPIJ006948: heterogeneous nuclear ribonucleoprotein [K14411]
* CpipJ_CPIJ008628: predicted protein [K14411]
* CpipJ_CPIJ015262: heterogeneous nuclear ribonucleoprotein 27C [K14411]
* CpipJ_CPIJ007218: conserved hypothetical protein [K13126]
* CpipJ_CPIJ007219: polyadenylate-binding protein [K13126]
* CpipJ_CPIJ007980: polyadenylate-binding protein 1 [K13126]
* CpipJ_CPIJ006149: eukaryotic peptide chain release factor subunit [K03265]
* CpipJ_CPIJ007053: conserved hypothetical protein [K03267]
* CpipJ_CPIJ020103: conserved hypothetical protein [K03267]
* CpipJ_CPIJ012300: nonsense-mediated mRNA decay protein 1 [K14326; EC 5.6.2.5, 5.6.2.3]
* CpipJ_CPIJ009309: conserved hypothetical protein [K14327]
* CpipJ_CPIJ003187: conserved hypothetical protein [K08873; EC 2.7.11.1]
* CpipJ_CPIJ003189: serine/threonine-protein kinase Smg1 [K08873; EC 2.7.11.1]
* CpipJ_CPIJ006427: smg-7 [K11125]
* CpipJ_CPIJ018772: conserved hypothetical protein [K11124; EC 3.1.-.-]
* CpipJ_CPIJ013232: phsophatase-2a [K04382; EC 3.1.3.16]
* CpipJ_CPIJ003532: serine/threonine protein phosphatase 2a regulatory subunit a [K03456]
* CpipJ_CPIJ012989: phosphatase pp2a regulatory subunit b [K04354]
* CpipJ_CPIJ002038: conserved hypothetical protein [K11583]
* CpipJ_CPIJ003227: phosphatase 2 [K11583]
* CpipJ_CPIJ001692: conserved hypothetical protein [K11584]
* CpipJ_CPIJ014698: serine/threonine protein phosphatase 2A [K11584]
* CpipJ_CPIJ014701: phosphatase 2a, regulatory subunit [K11584]
* CpipJ_CPIJ019419: serine/threonine protein phosphatase 2A [K11584]
* CpipJ_CPIJ013330: eukaryotic peptide chain release factor GTP-binding subunit [K14416]
* CpipJ_CPIJ005823: pelota [K06965]

[Related pathways]
* Nucleocytoplasmic transport; RNA degradation; Spliceosome
